alpha-Linolenic acid metabolism - Peribacillus sedimenti
KEGG pathway pesi00592
Organism: Peribacillus sedimenti (Prokaryotes > Bacteria > Bacilli > Peribacillus)
Derived from the reference map by orthology, which does not show that the pathway is active here.
Only part of this genome's gene assignments is listed here.
Class: Metabolism > Lipid metabolism

## Reactions
* 3-Oxo-OPC8-CoA => OPC6-CoA. OPC6-CoA + Acetyl-CoA <=> CoA + 3-Oxo-OPC8-CoA (R07891, EC 2.3.1.16). Catalysed by acetyl-CoA acyltransferase: V1500_04375.
* 3-Oxo-OPC6-CoA => OPC4-CoA. OPC4-CoA + Acetyl-CoA <=> CoA + 3-Oxo-OPC6-CoA (R07895, EC 2.3.1.16). Catalysed by acetyl-CoA acyltransferase: V1500_04375.
* 3-Oxo-OPC4-CoA => (+)-7-Isojasmonic acid CoA. (+)-7-Isojasmonic acid CoA + Acetyl-CoA <=> CoA + 3-Oxo-OPC4-CoA (R07899, EC 2.3.1.16). Catalysed by acetyl-CoA acyltransferase: V1500_04375.
